GDP-L-fucose biosynthesis via de novo pathway in Desulfosarcina widdelii

Class: Nucleotide-sugar biosynthesis. Proteins placed by automatic annotation (unreviewed entries).

Sub-pathway: GDP-L-fucose from GDP-alpha-D-mannose
Step 2 of 2: GDP-L-fucose synthase (EC 1.1.1.271). Genes: fcl (DSCW_50500, A0A5K7ZD37)
  GDP-beta-L-fucose + NADP(+) = GDP-4-dehydro-alpha-D-rhamnose + NADPH + H(+) [RHEA:18885]
